Acetyl-CoA biosynthesis in Paenibacillus flagellatus

Class: Metabolic intermediate biosynthesis. Proteins placed by automatic annotation (unreviewed entries).

Sub-pathway: acetyl-CoA from acetate
Step 1 of 2: acetate kinase (EC 2.7.2.1). Genes: ackA (DLM86_09965, A0A2V5KT66)
  acetate + ATP = acetyl phosphate + ADP [RHEA:11352]
